Organism: Solanum lycopersicum
Source: TomatoCyc table of 20230103 (computationally predicted pathway/genome database)

Steps:
1. a stearoyl-[acp] + 2 reduced ferredoxin [iron-sulfur] cluster + dioxygen + 2 H+ => an oleoyl-[acp] + 2 oxidized ferredoxin [iron-sulfur] cluster + 2 H2O (EC 1.14.19.2)
   enzyme: stearoyl-[acyl-carrier-protein] 9-desaturase, encoded by Solyc01g009960.4, Solyc03g063110.3, Solyc06g034170.1, Solyc06g053480.3, Solyc06g054670.2, Solyc06g054685.1, Solyc06g059710.3, Solyc06g059720.3, Solyc11g008680.2
2. an oleoyl-[acp] + H2O => a soluble [acyl-carrier protein] + oleate + H+ (EC 3.1.2.14)
   enzyme: Oleoyl-[acyl-carrier-protein] hydrolase, encoded by Solyc03g097390.3, Solyc05g008570.3, Solyc06g083380.3, Solyc12g006930.2
3. oleate + coenzyme A + ATP => oleoyl-CoA + AMP + diphosphate (EC 6.2.1.3)
   enzyme: acyl-CoA synthetase, encoded by Solyc12g009040.3, Solyc11g018580.2, Solyc09g075790.3, Solyc09g075770.3, Solyc08g082280.4, Solyc08g008310.3, Solyc07g054475.1, Solyc07g045290.3, Solyc05g041520.1, Solyc03g078320.1, Solyc03g078310.1, Solyc01g109180.4, Solyc01g099100.4, Solyc01g095750.3, Solyc01g079240.3
   enzyme: long-chain-fatty-acid--CoA ligase, encoded by Solyc02g088710.4, Solyc01g104210.3

Genes (30): Solyc01g009960, Solyc03g063110, Solyc06g034170, Solyc06g053480, Solyc06g054670, Solyc06g054685, Solyc06g059710, Solyc06g059720, Solyc11g008680, Solyc03g097390, Solyc05g008570, Solyc06g083380, Solyc12g006930, Solyc12g009040, Solyc11g018580, Solyc09g075790, Solyc09g075770, Solyc08g082280, Solyc08g008310, Solyc07g054475, Solyc07g045290, Solyc05g041520, Solyc03g078320, Solyc03g078310, Solyc02g088710, Solyc01g109180, Solyc01g104210, Solyc01g099100, Solyc01g095750, Solyc01g079240

The pathway described above is: oleate biosynthesis I (plants)

Identifier: PWY-5147
Synonyms: stearoyl-ACP desaturation pathway
Pathway class: Oleate Biosynthesis
Part of: superpathway of fatty acid biosynthesis II (plant)
Linked pathways: a stearoyl-[acp] -> stearate biosynthesis II (bacteria and plants)
Evidence in the reference record: computational

Summary (from the reference record of this pathway):
In most plants, the primary products of the fatty acid biosynthesis pathway (fatty acid elongation -- saturated) are palmitoyl-ACP (16:0-ACP) and stearoyl-ACP (18:0-ACP) which give rise to the two commonly found saturated fatty acids palmitate (16:0) and stearate (18:0) respectively. In addition to saturated fatty acids, plants also produce a large amount of unsaturated fatty acids such as 16:1, 16:2, 16:3, 18:1, 18:2, and 18:3. Stearoyl-ACP desaturase (a delta9 desaturase) is ubiquitous to plants. It introduces the first double bond to stearoyl-ACP in generating oleoyl-ACP (18:1-ACP) which gives rise to oleate (18:1), the most common mono-unsaturated fatty acid. After free oleate and palmitate have been incorporated into lipids, additional double bounds are inserted to give rise to 16:1, 16:2, 16:3, 18:2, and 18:3 unsaturated fatty acids (glycolipid desaturation, phospholipid desaturation).
